L-serine biosynthesis in Eutypa lata UCREL1

Class: Amino-acid biosynthesis. Proteins placed by automatic annotation (unreviewed entries).

Sub-pathway: L-serine from 3-phospho-D-glycerate
Step 1 of 3: phosphoglycerate dehydrogenase (EC 1.1.1.95); 2-oxoglutarate reductase (EC 1.1.1.399). Genes: UCREL1_11590 (M7SBE9)
  (2R)-3-phosphoglycerate + NAD(+) = 3-phosphooxypyruvate + NADH + H(+) [RHEA:12641]
  (R)-2-hydroxyglutarate + NAD(+) = 2-oxoglutarate + NADH + H(+) [RHEA:49612]
Step 2 of 3: phosphoserine transaminase (EC 2.6.1.52). Genes: UCREL1_404 (M7T6S6)
  O-phospho-L-serine + 2-oxoglutarate = 3-phosphooxypyruvate + L-glutamate [RHEA:14329]
  4-(phosphooxy)-L-threonine + 2-oxoglutarate = (R)-3-hydroxy-2-oxo-4-phosphooxybutanoate + L-glutamate [RHEA:16573]

Not placed at a step:
Other members. Genes: UCREL1_11344 (M7SC33)
